# Lipid metabolism > fatty acid biosynthesis > plastidial fatty acid synthase (ptFAS) system > elongation of exogenous fatty acid chains > medium-chain acyl-ACP synthetase

Organism: Davidia involucrata
Source: MapMan bin assignment (PLAZA 5.0)

Genes assigned to this bin (1):
- Dinv18404

Identifier: 5.1.4.6.1
Parent bin: Lipid metabolism > fatty acid biosynthesis > plastidial fatty acid synthase (ptFAS) system > elongation of exogenous fatty acid chains
